CTP biosynthesis via salvage pathway in Gramella jeungdoensis

Class: Pyrimidine metabolism. Proteins placed by automatic annotation (unreviewed entries).

Sub-pathway: CTP from cytidine
Step 1 of 3: uridine/cytidine kinase (EC 2.7.1.48). Genes: E2488_03230 (A0A4Y8AY41)
  uridine + ATP = UMP + ADP + H(+) [RHEA:16825]
  cytidine + ATP = CMP + ADP + H(+) [RHEA:24674]
